Organism: Colletotrichum spinosum. Proteins placed by automatic annotation (unreviewed entries).

Member: thymidylate synthase (EC 2.1.1.45). Genes: THYA (C8035_v005892, A0A4R8Q6N8)
  dUMP + (6R)-5,10-methylene-5,6,7,8-tetrahydrofolate = 7,8-dihydrofolate + dTMP [RHEA:12104]

Pathway: dTTP biosynthesis (pyrimidine metabolism) in Colletotrichum spinosum.
